Organism: Pseudoclavibacter Marseille-Q3772, genome GCF_916618895.1 (Actinomycetota); 8 of 12 orthologous groups of one pathway present.

- MetL1, Aspartate kinase (COG0527; EC 2.7.2.4): LG370_RS07290 (WP_225752099.1, 423 aa)
  L-aspartate + ATP = 4-phospho-L-aspartate + ADP
- Asd, Aspartate-semialdehyde dehydrogenase (COG0136; EC 1.2.1.11): LG370_RS07295 (WP_225752100.1, 352 aa)
  L-aspartate 4-semialdehyde + phosphate + NADP(+) = 4-phospho-L-aspartate + NADPH + H(+)
- DapA, 4-hydroxy-tetrahydrodipicolinate synthase (COG0329; EC 4.3.3.7): LG370_RS03255 (WP_225751391.1, 325 aa), LG370_RS08615 (WP_225752340.1, 444 aa)
  L-aspartate 4-semialdehyde + pyruvate = (2S,4S)-4-hydroxy-2,3,4,5-tetrahydrodipicolinate + H2O + H(+)
- DapB, 4-hydroxy-tetrahydrodipicolinate reductase (COG0289; EC 1.17.1.8): LG370_RS01320 (WP_225751047.1, 244 aa)
  (1) (S)-2,3,4,5-tetrahydrodipicolinate + NAD(+) + H2O = (2S,4S)-4-hydroxy-2,3,4,5-tetrahydrodipicolinate + NADH + H(+). (2) (S)-2,3,4,5-tetrahydrodipicolinate + NADP(+) + H2O = (2S,4S)-4-hydroxy-2,3,4,5-tetrahydrodipicolinate + NADPH + H(+)
- AbgB, N-acetyldiaminopimelate deacetylase (COG1473; EC 3.5.1.47): LG370_RS00245 (WP_225750843.1, 403 aa), LG370_RS03285 (WP_225751397.1, 386 aa), LG370_RS03515 (WP_225751440.1, 403 aa)
  N-acetyl-(2S,6S)-2,6-diaminopimelate + H2O = (2S,6S)-2,6-diaminopimelate + acetate
- DapF, Diaminopimelate epimerase (COG0253; EC 5.1.1.7): LG370_RS03195 (WP_225751379.1, 293 aa)
  (2S,6S)-2,6-diaminopimelate = meso-2,6-diaminopimelate
- LysA, Diaminopimelate decarboxylase (COG0019; EC 4.1.1.20): LG370_RS00105 (WP_225750818.1, 434 aa), LG370_RS01045 (WP_225750993.1, 485 aa), LG370_RS07730 (WP_225752180.1, 415 aa)
  meso-2,6-diaminopimelate + H(+) = L-lysine + CO2
- ARO8, 2-aminoadipate aminotransferase (COG1167; EC 2.6.1.39): LG370_RS02415 (WP_225751243.1, 515 aa), LG370_RS06320 (WP_225751930.1, 440 aa)
  L-2-aminoadipate + 2-oxoglutarate = 2-oxoadipate + L-glutamate
Not found in this genome: DapD (COG2171), LysX (COG0189), Lys2b (COG3320), Saccharopine reductase (COG1748)

Pathway or system: Lysine biosynthesis.
